EMBL GEMs Friedmanniella luteola DSM 21741: Redox Metabolism
Organism: Friedmanniella luteola DSM 21741
5 reactions and 5 genes.
The model file names no subsystems; reactions are grouped by the subsystem or pathway that their identifiers have in BiGG, VMH, KEGG or MetaCyc, so a group may be only a fragment of its pathway.

reaction | equation | compartment | EC | gene rule | PMID
Aldehyde dehydrogenase  formaldehyde  NAD | Formaldehyde + H2O + Nicotinamide adenine dinucleotide => Formate + 2 H+ + Nicotinamide adenine dinucleotide - reduced | cytosol | 1.2.1.46 | WP_091409245.1 or WP_091414788.1 or WP_091415734.1 | -
BMNMSHS | Mycothiol (reduced) + Bimane => 2 H+ + Bimane conjugated mycothiol (mtb) | cytosol | - | - | -
Cys-1D-myo-inositol 2-deoxy-D-glucopyranoside synthase | ATP + L-Cysteine + 1D-myo-inositol 2-deoxy-D-glucopyranoside => AMP + 2 H+ + Diphosphate + Cys-1D-myo-inositol 2-deoxy-D-glucopyranoside | cytosol | - | WP_091411375.1 | -
MYCTR | Nicotinamide adenine dinucleotide phosphate + 2 Mycothiol (reduced) <=> H+ + Nicotinamide adenine dinucleotide phosphate - reduced + Mycothiol (oxidized - dimer) | cytosol | - | WP_091409528.1 | -
MYCTR2 | Oxidized glutathione + 2 Mycothiol (reduced) <=> 2 Reduced glutathione + Mycothiol (oxidized - dimer) | cytosol | - | WP_091409528.1 | -